XMP biosynthesis via salvage pathway in Paenibacillus oryzisoli

Class: Purine metabolism. Proteins placed by automatic annotation (unreviewed entries).

Sub-pathway: XMP from xanthine
Step 1 of 1: xanthine phosphoribosyltransferase (EC 2.4.2.22). Genes: xpt (A8708_13020, A0A197ZZW5)
  XMP + diphosphate = xanthine + 5-phospho-alpha-D-ribose 1-diphosphate [RHEA:10800]
